Organism: Triticum turgidum
Source: MapMan bin assignment (PLAZA 5.0)

Genes assigned to this bin (2):
- TRITD4Bv1G185540
- TRITD5Av1G239970

MapMan bin: Protein translocation > chloroplast > thylakoid membrane SRP insertion system > SRP43-SRP54 transit complex > component cpSRP43
Identifier: 23.1.7.3.1
Parent bin: Protein translocation > chloroplast > thylakoid membrane SRP insertion system > SRP43-SRP54 transit complex
